Pathway: Glycerolipid metabolism - Candidatus Fluviicola riflensis
KEGG pathway flu00561
Organism: Candidatus Fluviicola riflensis (Prokaryotes > Bacteria > Bacteroidota > Fluviicola)
Derived from the reference map by orthology, which does not show that the pathway is active here.
Class: Metabolism > Lipid metabolism

## Reactions
* 1-Acyl-sn-glycerol 3-phosphate => Phosphatidate. Phosphatidate + CoA <=> 1-Acyl-sn-glycerol 3-phosphate + Acyl-CoA (R02241, EC 2.3.1.51). Catalysed by 1-acyl-sn-glycerol-3-phosphate acyltransferase: CHH17_12715, CHH17_18265.
* Acyl phosphate + sn-Glycerol 3-phosphate => 1-Acyl-sn-glycerol 3-phosphate. Acyl phosphate + sn-Glycerol 3-phosphate <=> 1-Acyl-sn-glycerol 3-phosphate + Orthophosphate (R12241, EC 2.3.1.275). Catalysed by acyl phosphate:glycerol-3-phosphate acyltransferase: plsY (CHH17_06545).
* 1,2-Diacyl-sn-glycerol => Phosphatidate. ATP + 1,2-Diacyl-sn-glycerol <=> ADP + Phosphatidate (R02240, EC 2.7.1.107). Catalysed by diacylglycerol kinase (ATP): CHH17_08105.
* D-Glyceraldehyde <=> D-Glycerate. D-Glyceraldehyde + NAD+ + H2O <=> D-Glycerate + NADH + H+ (R01752, EC 1.2.1.3). Catalysed by aldehyde dehydrogenase (NAD+): CHH17_00720.
* Acyl-[acyl-carrier protein] => Acyl phosphate. Acyl-[acyl-carrier protein] + Orthophosphate <=> Acyl phosphate + Acyl-carrier protein (R12240, EC 2.3.1.274). Catalysed by phosphate acyltransferase: plsX (CHH17_16785).
